Riboflavin biosynthesis in Peteryoungia glycinendophytica

Class: Cofactor biosynthesis. Proteins placed by automatic annotation (unreviewed entries).

Sub-pathway: 2-hydroxy-3-oxobutyl phosphate from D-ribulose 5-phosphate
Step 1 of 1: 3,4-dihydroxy-2-butanone-4-phosphate synthase (EC 4.1.99.12). Genes: ribB (FJQ55_04720, A0A504U6W4), ribB (FJQ55_03425, A0A504U9G5)
  D-ribulose 5-phosphate = (2S)-2-hydroxy-3-oxobutyl phosphate + formate + H(+) [RHEA:18457]

Sub-pathway: 5-amino-6-(D-ribitylamino)uracil from GTP
Step 1 of 4: GTP cyclohydrolase II (EC 3.5.4.25). Genes: ribA (FJQ55_22215, A0A504TPH7)
  GTP + 4 H2O = 2,5-diamino-6-hydroxy-4-(5-phosphoribosylamino)-pyrimidine + formate + 2 phosphate + 3 H(+) [RHEA:23704]
Step 2 of 4: diaminohydroxyphosphoribosylaminopyrimidine deaminase (EC 3.5.4.26); 5-amino-6-(5-phosphoribosylamino)uracil reductase (EC 1.1.1.193). Genes: ribD (FJQ55_07360, A0A504U6I2)
  2,5-diamino-6-hydroxy-4-(5-phosphoribosylamino)-pyrimidine + H2O + H(+) = 5-amino-6-(5-phospho-D-ribosylamino)uracil + NH4(+) [RHEA:21868]
  5-amino-6-(5-phospho-D-ribitylamino)uracil + NADP(+) = 5-amino-6-(5-phospho-D-ribosylamino)uracil + NADPH + H(+) [RHEA:17845]

Sub-pathway: riboflavin from 2-hydroxy-3-oxobutyl phosphate and 5-amino-6-(D-ribitylamino)uracil
Step 1 of 2: 6,7-dimethyl-8-ribityllumazine synthase (EC 2.5.1.78). Genes: ribH (FJQ55_07375, A0A504UAP9)
  (2S)-2-hydroxy-3-oxobutyl phosphate + 5-amino-6-(D-ribitylamino)uracil = 6,7-dimethyl-8-(1-D-ribityl)lumazine + phosphate + 2 H2O + H(+) [RHEA:26152]
